Serine biosynthesis in Roseiflexus RS-1

Genome GCF_000016665.1 (Chloroflexota); 4 of 4 orthologous groups present.

- SerA, Phosphoglycerate dehydrogenase (COG0111; EC 1.1.1.95): ROSERS_RS01400 (WP_011955064.1, 524 aa), ROSERS_RS04895 (WP_232282767.1, 321 aa), ROSERS_RS20320 (WP_011958636.1, 318 aa)
  (2R)-3-phosphoglycerate + NAD(+) = 3-phosphooxypyruvate + NADH + H(+)
- SerC, Phosphoserine aminotransferase (COG1932; EC 2.6.1.52): ROSERS_RS11415 (WP_011956940.1, 361 aa)
  (1) O-phospho-L-serine + 2-oxoglutarate = 3-phosphooxypyruvate + L-glutamate. (2) 4-(phosphooxy)-L-threonine + 2-oxoglutarate = (R)-3-hydroxy-2-oxo-4-phosphooxybutanoate + L-glutamate
- SerB, Phosphoserine phosphatase (COG0560; EC 3.1.3.3): ROSERS_RS20105 (WP_011958595.1, 205 aa)
  (1) O-phospho-L-serine + H2O = L-serine + phosphate. (2) O-phospho-D-serine + H2O = D-serine + phosphate
- GlyA, Glycine/serine hydroxymethyltransferase (COG0112; EC 2.1.2.1): ROSERS_RS02020 (WP_011955177.1, 436 aa)
  (6R)-5,10-methylene-5,6,7,8-tetrahydrofolate + glycine + H2O = (6S)-5,6,7,8-tetrahydrofolate + L-serine
